Minicystis-rosea (paromita98/RECONSTRUCTION-OF-GENOME-SCALE-METABOLIC-MODEL): 4-hydroxybenzoate biosynthesis III (plants)
Organism: Minicystis rosea
44 reactions and 9 genes.

- CoA + 3-Oxoadipyl-CoA => Acetyl-CoA + Succinyl-CoA in the cytosol. Succinyl-CoA:acetyl-CoA C-acyltransferase (EC 2.3.1.16), encoded by NZ_CP016211_1_11582027_11580759 or NZ_CP016211_1_11746263_11747450. KEGG R00829; MetaNetX MNXR94967.
- Acetyl-CoA + Propionyl-CoA <=> CoA + 2-Methylacetoacetyl-CoA in the cytosol. acetyl-CoA:propanoyl-CoA 2-C-acetyltransferase (EC 2.3.1.16), encoded by NZ_CP016211_1_11582027_11580759 or NZ_CP016211_1_11746263_11747450. KEGG R00927; MetaNetX MNXR95195.
- Acetyl-CoA + Butyryl-CoA <=> CoA + 3-Oxohexanoyl-CoA in the cytosol. butanoyl-CoA:acetyl-CoA C-butanoyltransferase (EC 2.3.1.16, 2.3.1.9), encoded by NZ_CP016211_1_11582027_11580759 or NZ_CP016211_1_11746263_11747450. KEGG R01177; MetaNetX MNXR95196.
- NAD + (S)-Hydroxyhexanoyl-CoA <=> H+ + NADH + 3-Oxohexanoyl-CoA in the cytosol. (S)-Hydroxyhexanoyl-CoA:NAD+ oxidoreductase (EC 1.1.1.35), encoded by NZ_CP016211_1_11580693_11578555 or NZ_CP016211_1_3588381_3586222. KEGG R04748; MetaNetX MNXR100543.
- Acetyl-CoA + Octanoyl-CoA <=> CoA + 3-Oxodecanoyl-CoA in the cytosol. Octanoyl-CoA:acetyl-CoA C-acyltransferase (EC 2.3.1.16), encoded by NZ_CP016211_1_11582027_11580759 or NZ_CP016211_1_11746263_11747450. KEGG R03778; MetaNetX MNXR95198.
- NAD + (S)-Hydroxydecanoyl-CoA <=> H+ + NADH + 3-Oxodecanoyl-CoA in the cytosol. (S)-Hydroxydecanoyl-CoA:NAD+ oxidoreductase (EC 1.1.1.35), encoded by NZ_CP016211_1_11580693_11578555 or NZ_CP016211_1_3588381_3586222. KEGG R04743; MetaNetX MNXR100545.
- Acetyl-CoA + Myristoyl-CoA <=> CoA + 3-Oxopalmitoyl-CoA in the cytosol. myristoyl-CoA:acetylCoA C-myristoyltransferase (EC 2.3.1.16), encoded by NZ_CP016211_1_11582027_11580759 or NZ_CP016211_1_11746263_11747450. KEGG R03991; MetaNetX MNXR95203.
- NAD + (S)-3-Hydroxyhexadecanoyl-CoA <=> H+ + NADH + 3-Oxopalmitoyl-CoA in the cytosol. (S)-3-Hydroxyhexadecanoyl-CoA:NAD+ oxidoreductase (EC 1.1.1.35), encoded by NZ_CP016211_1_11580693_11578555 or NZ_CP016211_1_3588381_3586222. KEGG R04737; MetaNetX MNXR100548.
- Acetyl-CoA + Decanoyl-CoA <=> CoA + 3-Oxododecanoyl-CoA in the cytosol. Decanoyl-CoA:acetyl-CoA C-acyltransferase (EC 2.3.1.16), encoded by NZ_CP016211_1_11582027_11580759 or NZ_CP016211_1_11746263_11747450. KEGG R04742; MetaNetX MNXR95200.
- NAD + (S)-3-Hydroxydodecanoyl-CoA <=> H+ + NADH + 3-Oxododecanoyl-CoA in the cytosol. (S)-3-Hydroxydodecanoyl-CoA:NAD+ oxidoreductase (EC 1.1.1.35), encoded by NZ_CP016211_1_11580693_11578555 or NZ_CP016211_1_3588381_3586222. KEGG R04741; MetaNetX MNXR100546.
- Acetyl-CoA + Hexanoyl-CoA <=> CoA + 3-Oxooctanoyl-CoA in the cytosol. Hexanoyl-CoA:acetyl-CoA C-acyltransferase (EC 2.3.1.16), encoded by NZ_CP016211_1_11582027_11580759 or NZ_CP016211_1_11746263_11747450. KEGG R04747; MetaNetX MNXR109092.
- NAD + (S)-Hydroxyoctanoyl-CoA <=> H+ + NADH + 3-Oxooctanoyl-CoA in the cytosol. (S)-Hydroxyoctanoyl-CoA:NAD+ oxidoreductase (EC 1.1.1.35), encoded by NZ_CP016211_1_11580693_11578555 or NZ_CP016211_1_3588381_3586222. KEGG R04745; MetaNetX MNXR100544.
- CoA + Benzoyl acetyl-CoA <=> H+ + Acetyl-CoA + Benzoyl-CoA in the cytosol. rxn03796 (EC 2.3.1.16), encoded by NZ_CP016211_1_11582027_11580759 or NZ_CP016211_1_11746263_11747450. KEGG R05506; MetaNetX MNXR109642.
- Acetyl-CoA + Acyl-CoA <=> CoA + 3-Oxoacyl-CoA in the cytosol. Acyl-CoA:acetyl-CoA C-acyltransferase (EC 2.3.1.16), encoded by NZ_CP016211_1_11582027_11580759 or NZ_CP016211_1_11746263_11747450. KEGG R00391; MetaNetX MNXR100928.
- NAD + (S)-3-Hydroxyacyl-CoA <=> H+ + NADH + 3-Oxoacyl-CoA in the cytosol. (3S)-3-Hydroxyacyl-CoA:NAD+ oxidoreductase (EC 1.1.1.35), encoded by NZ_CP016211_1_11580693_11578555 or NZ_CP016211_1_3588381_3586222. KEGG R01778; MetaNetX MNXR100551.
- Acetyl-CoA + Lauroyl-CoA <=> CoA + 3-Oxotetradecanoyl-CoA in the cytosol. Lauroyl-CoA:acetyl-CoA C-acyltransferase (EC 2.3.1.16), encoded by NZ_CP016211_1_11582027_11580759 or NZ_CP016211_1_11746263_11747450. KEGG R03858; MetaNetX MNXR95201.
- H+ + NADH + 3-Oxotetradecanoyl-CoA => NAD + (S)-3-Hydroxytetradecanoyl-CoA in the cytosol. (S)-3-Hydroxytetradecanoyl-CoA:NAD+ oxidoreductase (EC 1.1.1.35), encoded by NZ_CP016211_1_11580693_11578555 or NZ_CP016211_1_3588381_3586222. KEGG R04739; MetaNetX MNXR100547.
- Acetyl-CoA + OPC6-CoA <=> CoA + 3-Oxo-OPC8-CoA in the cytosol. rxn07681 (EC 2.3.1.16), encoded by NZ_CP016211_1_11582027_11580759 or NZ_CP016211_1_11746263_11747450. KEGG R07891; MetaNetX MNXR111474.
- NAD + 3-Hydroxy-OPC8-CoA <=> H+ + NADH + 3-Oxo-OPC8-CoA in the cytosol. rxn07680 (EC 1.1.1.35), encoded by NZ_CP016211_1_11580693_11578555 or NZ_CP016211_1_3588381_3586222. KEGG R07890; MetaNetX MNXR111473.
- Acetyl-CoA + OPC4-CoA <=> CoA + 3-Oxo-OPC6-CoA in the cytosol. rxn07685 (EC 2.3.1.16), encoded by NZ_CP016211_1_11582027_11580759 or NZ_CP016211_1_11746263_11747450. KEGG R07895; MetaNetX MNXR111478.
- NAD + 3-Hydroxy-OPC6-CoA <=> H+ + NADH + 3-Oxo-OPC6-CoA in the cytosol. rxn07684 (EC 1.1.1.35), encoded by NZ_CP016211_1_11580693_11578555 or NZ_CP016211_1_3588381_3586222. KEGG R07894; MetaNetX MNXR111477.
- Acetyl-CoA + (+)-7-Isojasmonic acid CoA <=> CoA + 3-Oxo-OPC4-CoA in the cytosol. rxn07689 (EC 2.3.1.16), encoded by NZ_CP016211_1_11582027_11580759 or NZ_CP016211_1_11746263_11747450. KEGG R07899; MetaNetX MNXR111482.
- NAD + 3-Hydroxy-OPC4-CoA <=> H+ + NADH + 3-Oxo-OPC4-CoA in the cytosol. rxn07688 (EC 1.1.1.35), encoded by NZ_CP016211_1_11580693_11578555 or NZ_CP016211_1_3588381_3586222. KEGG R07898; MetaNetX MNXR111481.
- Acetyl-CoA + (4Z,7Z,10Z,13Z,16Z,19Z)-Docosahexaenoyl-CoA <=> CoA + (6Z,9Z,12Z,15Z,18Z,21Z)-3-Oxotetracosahexa-6,9,12,15,18,21-enoyl-CoA in the cytosol. rxn07727 (EC 2.3.1.16), encoded by NZ_CP016211_1_11582027_11580759 or NZ_CP016211_1_11746263_11747450. KEGG R07937; MetaNetX MNXR111520.
- Acetyl-CoA + (4Z,7Z,10Z,13Z,16Z)-Docosapentaenoyl-CoA <=> CoA + (6Z,9Z,12Z,15Z,18Z)-3-Oxotetracosapenta-6,9,12,15,18-enoyl-CoA in the cytosol. rxn07743 (EC 2.3.1.16), encoded by NZ_CP016211_1_11582027_11580759 or NZ_CP016211_1_11746263_11747450. KEGG R07953; MetaNetX MNXR111536.
- CoA + 7-Methyl-3-oxo-6-octenoyl-CoA <=> Acetyl-CoA + 5-Methylhex-4-enoyl-CoA in the cytosol. 7-methyl-3-oxo-6-octenoyl-CoA:acetyl-CoA C-acyltransferase (EC 2.3.1.16), encoded by NZ_CP016211_1_11582027_11580759 or NZ_CP016211_1_11746263_11747450. KEGG R08091; MetaNetX MNXR111670.
- CoA + 5-Methyl-3-oxo-4-hexenoyl-CoA <=> H+ + Acetyl-CoA + Dimethylacryloyl-CoA in the cytosol. 3-methylcrotonyl-CoA:acetyl-CoA C-acyltransferase (EC 2.3.1.16), encoded by NZ_CP016211_1_11582027_11580759 or NZ_CP016211_1_11746263_11747450. KEGG R08095; MetaNetX MNXR111674.
- ATP + CoA + 4-Coumarate => H+ + AMP + PPi + 4-Coumaroyl-CoA in the cytosol. 4-Coumarate:CoA ligase (AMP-forming) (EC 6.2.1.12), encoded by NZ_CP016211_1_5548395_5550164. KEGG R01616; MetaNetX MNXR94998.
- ATP + CoA + Caffeate => H+ + AMP + PPi + Caffeoyl-CoA in the cytosol. Caffeate:CoA ligase (AMP-forming) (EC 6.2.1.12), encoded by NZ_CP016211_1_5548395_5550164. KEGG R01943; MetaNetX MNXR96446.
- NAD + (S)-3-Hydroxybutyryl-CoA <=> H+ + NADH + Acetoacetyl-CoA in the cytosol. (S)-3-Hydroxybutanoyl-CoA:NAD+ oxidoreductase (EC 1.1.1.35), encoded by NZ_CP016211_1_11580693_11578555 or NZ_CP016211_1_3588381_3586222. KEGG R01975; MetaNetX MNXR100541.
- ATP + CoA + Ferulate => H+ + AMP + PPi + Feruloyl-CoA in the cytosol. Ferulate:CoA ligase (AMP-forming) (EC 6.2.1.12), encoded by NZ_CP016211_1_13304001_13305551 or NZ_CP016211_1_4373717_4372296 or NZ_CP016211_1_5282136_5280625 or NZ_CP016211_1_5548395_5550164 or NZ_CP016211_1_8035431_8036960. KEGG R02194; MetaNetX MNXR99582.
- ATP + CoA + Sinapate => H+ + AMP + PPi + Sinapoyl-CoA in the cytosol. Sinapate:CoA ligase (AMP-forming) (EC 6.2.1.12), encoded by NZ_CP016211_1_5548395_5550164. KEGG R02221; MetaNetX MNXR107386.
- ATP + CoA + (E)-Cinnamate => H+ + AMP + PPi + Cinnamoyl-CoA in the cytosol. trans-Cinnamate:CoA ligase (AMP-forming) (EC 6.2.1.12), encoded by NZ_CP016211_1_5548395_5550164. KEGG R02255; MetaNetX MNXR107411.
- NAD + 3alpha,7alpha,24-Trihydroxy-5beta-cholestanoyl-CoA <=> H+ + NADH + 3alpha,7alpha-Dihydroxy-5beta-24-oxocholestanoyl-CoA in the cytosol. 3alpha,7alpha,24-trihydroxy-5beta-cholestanoyl-CoA:NAD+ oxidoreductase (EC 1.1.1.35), encoded by NZ_CP016211_1_11580693_11578555 or NZ_CP016211_1_3588381_3586222. KEGG R04810; MetaNetX MNXR109134.
- CoA + 3alpha,7alpha-Dihydroxy-5beta-24-oxocholestanoyl-CoA => Propionyl-CoA + Chenodeoxyglycocholoyl-CoA in the cytosol. acetyl-CoA C-acyltransferase, putative / 3-ketoacyl-CoA thiolase, putative (EC 2.3.1.16), encoded by NZ_CP016211_1_11582027_11580759 or NZ_CP016211_1_11746263_11747450.
- NAD + 3alpha,7alpha,12alpha,24-Tetrahydroxy-5beta-cholestanoyl-CoA <=> H+ + NADH + 3alpha,7alpha,12alpha-Trihydroxy-5beta-24-oxocholestanoyl-CoA in the cytosol. 3alpha,7alpha,12alpha,24-tetrahydroxy-5beta-cholestanoyl-CoA:NAD+ oxidoreductase (EC 1.1.1.35), encoded by NZ_CP016211_1_11580693_11578555 or NZ_CP016211_1_3588381_3586222. KEGG R04812; MetaNetX MNXR109136.
- NAD + (24R,25R)-3alpha,7alpha,12alpha,24-Tetrahydroxy-5beta-cholestan-26- oyl-CoA <=> H+ + NADH + 3alpha,7alpha,12alpha-Trihydroxy-5beta-24-oxocholestanoyl-CoA in the cytosol. 3alpha,7alpha,12alpha,24-tetrahydroxy-5beta-cholestanoyl-CoA:NAD+ oxidoreductase (EC 1.1.1.35), encoded by NZ_CP016211_1_11580693_11578555 or NZ_CP016211_1_3588381_3586222.
- NAD + (Hydroxymethylphenyl)succinyl-CoA <=> H+ + NADH + Benzoylsuccinyl-CoA in the cytosol. (3S)-3-Hydroxyacyl-CoA:NAD+ oxidoreductase (EC 1.1.1.35), encoded by NZ_CP016211_1_11580693_11578555 or NZ_CP016211_1_3588381_3586222. KEGG R05575; MetaNetX MNXR109693.
- ATP + CoA + 5-Hydroxyferulate => AMP + PPi + 5-Hydroxyferuloyl-CoA in the cytosol. 4-coumarate:CoA ligase (AMP-forming) (EC 6.2.1.12), encoded by NZ_CP016211_1_5548395_5550164. KEGG R06583; MetaNetX MNXR110369.
- H+ + NADH + 3-Oxoadipyl-CoA => NAD + (3S)-3-Hydroxyadipyl-CoA in the cytosol. (S)-3-hydroxyacyl-CoA:NAD+ oxidoreductase (EC 1.1.1.35), encoded by NZ_CP016211_1_11580693_11578555 or NZ_CP016211_1_3588381_3586222. KEGG R06941; MetaNetX MNXR100555.
- NAD + 3-Hydroxy-5-methylhex-4-enoyl-CoA <=> H+ + NADH + 5-Methyl-3-oxo-4-hexenoyl-CoA in the cytosol. 3-hydroxy-5-methylhex-4-enoyl-CoA:NAD+ oxidoreductase (EC 1.1.1.35), encoded by NZ_CP016211_1_11580693_11578555 or NZ_CP016211_1_3588381_3586222. KEGG R08094; MetaNetX MNXR111673.
- NAD + (S)-3-Hydroxyoctadecanoyl-CoA => H+ + NADH + 3-Oxostearoyl-CoA in the cytosol. 3-hydroxyacyl-CoA dehydrogenase (3-oxooctadecanoyl-CoA) (EC 1.1.1.35), encoded by NZ_CP016211_1_11580693_11578555 or NZ_CP016211_1_3588381_3586222.
- CoA + 3-Oxostearoyl-CoA => H+ + Acetyl-CoA + Palmitoyl-CoA in the cytosol. 3-ketoacyl-CoA thiolase (EC 2.3.1.16), encoded by NZ_CP016211_1_11582027_11580759 or NZ_CP016211_1_11746263_11747450.
- NAD + (2R)-3-hydroxy-2-methylpropanoate <=> H+ + NADH + (2S)-2-methyl-3-oxopropanoate in the cytosol. 3-Hydroxy-2-methylpropanoate:NAD+ oxidoreductase (EC 1.1.1.35), encoded by NZ_CP016211_1_11580693_11578555 or NZ_CP016211_1_3588381_3586222.